# Coenzyme metabolism > iron-sulfur cluster assembly machinery > mitochondrial ISC system > transfer phase > chaperone (HSCB)

Organism: Davidia involucrata
Source: MapMan bin assignment (PLAZA 5.0)

Genes assigned to this bin (2):
- Dinv25069
- Dinv11885

Identifier: 7.11.2.2.6
Parent bin: Coenzyme metabolism > iron-sulfur cluster assembly machinery > mitochondrial ISC system > transfer phase
